Aminoacyl-tRNA synthetases in Pyramidobacter piscolens CE91-St28

Genome GCF_022846135.1 (Synergistota); 23 of 26 orthologous groups present.

- AlaS, Alanyl-tRNA synthetase (COG0013; EC 6.1.1.7): MWL86_RS04435 (WP_244389333.1, 882 aa)
  tRNA(Ala) + L-alanine + ATP = L-alanyl-tRNA(Ala) + AMP + diphosphate
- AsnS, Aspartyl/asparaginyl-tRNA synthetase (COG0017; EC 6.1.1.22): MWL86_RS00740 (WP_244388897.1, 437 aa)
  tRNA(Asn) + L-asparagine + ATP = L-asparaginyl-tRNA(Asn) + AMP + diphosphate + H(+)
- ArgS, Arginyl-tRNA synthetase (COG0018; EC 6.1.1.19): MWL86_RS10030 (WP_244388566.1, 559 aa)
  tRNA(Arg) + L-arginine + ATP = L-arginyl-tRNA(Arg) + AMP + diphosphate
- AspS, Aspartyl-tRNA synthetase (COG0173; EC 6.1.1.12): MWL86_RS03970 (WP_244389280.1, 602 aa)
  tRNA(Asp) + L-aspartate + ATP = L-aspartyl-tRNA(Asp) + AMP + diphosphate
- CysS, Cysteinyl-tRNA synthetase (COG0215; EC 6.1.1.16): MWL86_RS04870 (WP_244389375.1, 474 aa)
  tRNA(Cys) + L-cysteine + ATP = L-cysteinyl-tRNA(Cys) + AMP + diphosphate
- GatA, Asp-tRNAAsn/Glu-tRNAGln amidotransferase A subunit or related amidase (COG0154; EC 6.3.5.7): MWL86_RS02505 (WP_244389094.1, 484 aa), MWL86_RS08020 (WP_244388351.1, 486 aa), MWL86_RS12565 (WP_244388806.1, 483 aa)
  L-glutamyl-tRNA(Gln) + L-glutamine + ATP + H2O = L-glutaminyl-tRNA(Gln) + L-glutamate + ADP + phosphate + H(+)
- GatB, Asp-tRNAAsn/Glu-tRNAGln amidotransferase B subunit (COG0064): MWL86_RS08015 (WP_244388350.1, 490 aa)
- GatC, Asp-tRNAAsn/Glu-tRNAGln amidotransferase C subunit (COG0721): MWL86_RS08025 (WP_009164255.1, 98 aa)
- GlyS, Glycyl-tRNA synthetase beta subunit (COG0751; EC 6.1.1.14): MWL86_RS08780 (WP_244388429.1, 685 aa)
  tRNA(Gly) + glycine + ATP = glycyl-tRNA(Gly) + AMP + diphosphate
- GlyQ, Glycyl-tRNA synthetase alpha subunit (COG0752; EC 6.1.1.14): MWL86_RS08785 (WP_009166190.1, 290 aa)
  tRNA(Gly) + glycine + ATP = glycyl-tRNA(Gly) + AMP + diphosphate
- HisS, Histidyl-tRNA synthetase (COG0124; EC 6.1.1.21): MWL86_RS03965 (WP_244389279.1, 423 aa)
  tRNA(His) + L-histidine + ATP = L-histidyl-tRNA(His) + AMP + diphosphate + H(+)
- IleS, Isoleucyl-tRNA synthetase (COG0060; EC 6.1.1.5): MWL86_RS06575 (WP_244388130.1, 920 aa)
  tRNA(Ile) + L-isoleucine + ATP = L-isoleucyl-tRNA(Ile) + AMP + diphosphate
- LeuS, Leucyl-tRNA synthetase (COG0495; EC 6.1.1.4): MWL86_RS05140 (WP_244389387.1, 836 aa)
  tRNA(Leu) + L-leucine + ATP = L-leucyl-tRNA(Leu) + AMP + diphosphate
- LysU, Lysyl-tRNA synthetase (class II) (COG1190; EC 6.1.1.6): MWL86_RS08035 (WP_009164257.1, 518 aa)
  tRNA(Lys) + L-lysine + ATP = L-lysyl-tRNA(Lys) + AMP + diphosphate
- MetG, Methionyl-tRNA synthetase (COG0143; EC 6.1.1.10): MWL86_RS02885 (WP_244389147.1, 651 aa)
  tRNA(Met) + L-methionine + ATP = L-methionyl-tRNA(Met) + AMP + diphosphate
- PheS, Phenylalanyl-tRNA synthetase alpha subunit (COG0016; EC 6.1.1.20): MWL86_RS07035 (WP_244388214.1, 347 aa)
  tRNA(Phe) + L-phenylalanine + ATP = L-phenylalanyl-tRNA(Phe) + AMP + diphosphate + H(+)
- PheT, Phenylalanyl-tRNA synthetase beta subunit (COG0072; EC 6.1.1.20): MWL86_RS07040 (WP_244388215.1, 793 aa)
  tRNA(Phe) + L-phenylalanine + ATP = L-phenylalanyl-tRNA(Phe) + AMP + diphosphate + H(+)
- ProS, Prolyl-tRNA synthetase (COG0442; EC 6.1.1.15): MWL86_RS07675 (WP_244388319.1, 510 aa), MWL86_RS10840 (WP_009165040.1, 478 aa)
  tRNA(Pro) + L-proline + ATP = L-prolyl-tRNA(Pro) + AMP + diphosphate
- SerS, Seryl-tRNA synthetase (COG0172; EC 6.1.1.11): MWL86_RS04895 (WP_009165803.1, 428 aa)
  (1) tRNA(Ser) + L-serine + ATP = L-seryl-tRNA(Ser) + AMP + diphosphate + H(+). (2) tRNA(Sec) + L-serine + ATP = L-seryl-tRNA(Sec) + AMP + diphosphate + H(+)
- TrpS, Tryptophanyl-tRNA synthetase (COG0180; EC 6.1.1.2): MWL86_RS09135 (WP_154527884.1, 339 aa)
  tRNA(Trp) + L-tryptophan + ATP = L-tryptophyl-tRNA(Trp) + AMP + diphosphate + H(+)
- TyrS, Tyrosyl-tRNA synthetase (COG0162; EC 6.1.1.1): MWL86_RS05085 (WP_009164622.1, 425 aa)
  tRNA(Tyr) + L-tyrosine + ATP = L-tyrosyl-tRNA(Tyr) + AMP + diphosphate + H(+)
- ThrS, Threonyl-tRNA synthetase (COG0441; EC 6.1.1.3): MWL86_RS06985 (WP_244388210.1, 640 aa)
  tRNA(Thr) + L-threonine + ATP = L-threonyl-tRNA(Thr) + AMP + diphosphate + H(+)
- ValS, Valyl-tRNA synthetase (COG0525; EC 6.1.1.9): MWL86_RS06775 (WP_244388165.1, 901 aa)
  tRNA(Val) + L-valine + ATP = L-valyl-tRNA(Val) + AMP + diphosphate
Not found in this genome: GRS1 (COG0423), LysS (COG1384), SepRS (COG2024)
